# Bacillus subtilis SRCM102754

Carbohydrate-active enzymes of this genome, by CAZy family (locus or protein name [GenBank protein]).
Taxonomy ID: 1423
Lineage: cellular organisms; Bacteria; Bacillati; Bacillota; Bacilli; Caryophanales; Bacillaceae; Bacillus; group; Bacillus subtilis
Glycoside Hydrolases (GH) in 52 proteins; GlycosylTransferases (GT) in 51 proteins; Polysaccharide Lyases (PL) in 7 proteins; Carbohydrate Esterases (CE) in 11 proteins; Carbohydrate-Binding Modules (CBM) in 27 proteins

GH1
  C7M17_03285 (BglH) [QHK00117.1]
  C7M17_02483 (GmuD) [QHJ99373.1]
  C7M17_03207 (BglA) [QHK00039.1]
  C7M17_02725 (BglC) [QHJ99608.1]
GH3
  C7M17_02900 (NagZ) [QHJ99778.1]
GH4
  C7M17_02237 (GlvA) [QHJ99134.1]
  C7M17_04236 (MelA) [QHK01041.1]
  C7M17_02333 (LplD) [QHJ99230.1]
  C7M17_03353 (LicH) [QHK00185.1]
GH5+CBM3
  C7M17_01127 (EglS) [QHJ98045.1]
GH11
  C7M17_01048 (XynA) [QHJ97967.1]
GH13
  C7M17_02273 (TreA) [QHJ99170.1]
  C7M17_03774 (Mall_1) [QHK00606.1]
  C7M17_02786 (YcdG) [QHJ99669.1]
  C7M17_04109 (Mall_2) [QHK00939.1]
GH13+CBM26
  C7M17_02766 (AmyE) [QHJ99649.1]
GH16
  C7M17_03303 (BglS) [QHK00135.1]
GH18
  C7M17_01635 (Ydhd_1) [QHJ98553.1]
  C7M17_03831 (Ydhd_3) [QHK00662.1]
GH23
  C7M17_01022 [QHJ97941.1]
  C7M17_01881 (SlT) [QHJ98798.1]
  C7M17_00818 (MepM) [QHJ97737.1]
GH26
  C7M17_02479 (GmuG) [QHJ99369.1]
GH30
  C7M17_01125 (XynC) [QHJ98043.1]
GH32
  C7M17_03409 (ScrB) [QHK00241.1]
  C7M17_03783 (LevB) [QHK00614.1]
GH32+CBM66
  C7M17_00185 (SacC) [QHJ97105.1]
GH42
  C7M17_03815 (GanA) [QHK00646.1]
  C7M17_02338 (YesZ) (fragment) [QHJ99235.1]
GH43
  C7M17_03279 (Abn2) [QHK00111.1]
  C7M17_04387 (AbnA) [QHK01192.1]
GH43+CBM6
  C7M17_01124 (XynD) [QHJ98042.1]
GH43+CBM91
  C7M17_01191 (XynB) [QHJ98109.1]
GH46
  C7M17_00205 (CsN) [QHJ97125.1]
GH51
  C7M17_00024 (Abf2) [QHJ96945.1]
  C7M17_00002 (AbfA) [QHJ96923.1]
GH53
  C7M17_03816 (GanB) [QHK00647.1]
GH65
  C7M17_03773 (Malp_2) [QHK00605.1]
GH68
  C7M17_03784 (SacB) [QHK00615.1]
GH73
  C7M17_03642 (LytD) [QHK00474.1]
  C7M17_01219 (Lytg_1) [QHJ98137.1]
  C7M17_04128 (Lytg_2) [QHK00957.1]
GH105
  C7M17_02346 (YesR) [QHJ99243.1]
  C7M17_04253 (YteR) [QHK01058.1]
GH126
  C7M17_02635 [QHJ99518.1]
GH171
  C7M17_02901 [QHJ99779.1]
GHnc
  C7M17_04403 (CwlO) [QHK01208.1]
GT1
  C7M17_00992 (Oled_1) [QHJ97911.1]
  C7M17_02495 (TylcV) [QHJ99385.1]
  C7M17_01804 (Oled_2) [QHJ98722.1]
GT2
  C7M17_03801 (Epsj_4) [QHK00632.1]
  C7M17_03660 (Epsj_3) [QHK00492.1]
  C7M17_01200 (Suns_2) [QHJ98118.1]
  C7M17_02443 [QHJ99340.1]
  C7M17_03651 (Epsj_1) [QHK00483.1]
  C7M17_03419 (Spsa_2) [QHK00251.1]
  C7M17_02317 (KfoC) [QHJ99214.1]
  C7M17_03412 [QHK00244.1]
  C7M17_03673 (TuaG) [QHK00505.1]
  C7M17_03666 (Epsh_2) [QHK00498.1]
  C7M17_03796 (EpsE) [QHK00627.1]
  C7M17_02198 (CsbB) [QHJ99095.1]
  C7M17_03799 (Epsh_3) [QHK00630.1]
  C7M17_00808 (Suns_1) [QHJ97727.1]
  C7M17_01731 [QHJ98649.1]
  C7M17_01199 (Epsh_1) [QHJ98117.1]
  C7M17_02632 [QHJ99515.1]
  C7M17_01678 (YkoT) [QHJ98596.1]
  C7M17_03652 (Epsj_2) [QHK00484.1]
  C7M17_00784 (Spsa_1) [QHJ97703.1]
GT4
  C7M17_03669 (TuaC) [QHK00501.1]
  C7M17_03795 (EpsD) [QHK00626.1]
  C7M17_00700 (BshA) [QHJ97619.1]
  C7M17_03797 (Epsf_2) [QHK00628.1]
  C7M17_03674 (TuaH) [QHK00506.1]
  C7M17_03659 (TagE) [QHK00491.1]
  C7M17_00448 (GlgM) [QHJ97368.1]
  C7M17_04178 (Cotsa_2) [QHK00983.1]
  C7M17_03658 (Gtf1) (fragment) [QHK00490.1]
  C7M17_04175 (Cotsa_1) [QHK00980.1]
GT5
  C7M17_04171 (GlgA) [QHK00976.1]
GT8
  C7M17_03368 (GspA) [QHK00200.1]
GT26
  C7M17_03648 (TagA) [QHK00480.1]
GT28
  C7M17_01486 (Murg_1) [QHJ98404.1]
  C7M17_00754 (Ugtp_1) [QHJ97673.1]
  C7M17_01682 (Ugtp_2) [QHJ98600.1]
GT35
  C7M17_04172 (GlgP) [QHK00977.1]
GT51
  C7M17_00714 (PonA) [QHJ97633.1]
  C7M17_02030 (PbpF) [QHJ98947.1]
  C7M17_03460 (PbpG) [QHK00292.1]
  C7M17_04085 (PbpD) [QHK00915.1]
GT119
  C7M17_03401 (RodA) [QHK00233.1]
  C7M17_01487 (Ftsw_1) [QHJ98405.1]
  C7M17_01524 (Ftsw_2) [QHJ98442.1]
GT122
  C7M17_03798 (EpsG) [QHK00629.1]
GTnc
  C7M17_02318 [QHJ99215.1]
  C7M17_03425 (Murg_2) [QHK00257.1]
  C7M17_02316 [QHJ99213.1]
PL1
  C7M17_01068 (PelB) [QHJ97987.1]
  C7M17_02296 (PeL) [QHJ99193.1]
PL3
  C7M17_03734 (PelC) [QHK00566.1]
PL9
  C7M17_03568 [QHK00400.1]
PL11
  C7M17_02341 (YesW) [QHJ99238.1]
  C7M17_02340 (YesX) [QHJ99237.1]
PL26
  C7M17_02337 [QHJ99234.1]
CE4
  C7M17_02073 (PgdA) [QHJ98990.1]
  C7M17_02924 (Pdaa_3) [QHJ99787.1]
  C7M17_01337 (Pdaa_1) [QHJ98255.1]
  C7M17_01817 (PdaC) [QHJ98735.1]
  C7M17_02256 (Pdaa_2) [QHJ99153.1]
CE7
  C7M17_02751 (CaH) [QHJ99634.1]
CE9
  C7M17_03728 (NagA) [QHK00560.1]
CE12
  C7M17_02339 (YesY) [QHJ99236.1]
  C7M17_02344 (RhgT) [QHJ99241.1]
  C7M17_03298 (YxiM) [QHK00130.1]
CE14
  C7M17_00699 (Bshb1) [QHJ97618.1]
CBM34+GH13
  C7M17_03768 (BbmA) [QHK00600.1]
CBM48+GH13
  C7M17_04168 (GlgB) [QHK00973.1]
CBM50
  C7M17_01637 (Ykvp_2) [QHJ98555.1]
  C7M17_01605 (Ykud_2) [QHJ98523.1]
  C7M17_00092 (SafA) [QHJ97012.1]
  C7M17_01210 (Cwla_4) [QHJ98128.1]
  C7M17_01636 (Ykvp_1) [QHJ98554.1]
  C7M17_00644 (EbpS) [QHJ97563.1]
  C7M17_00064 (SpoviD) [QHJ96984.1]
  C7M17_00325 [QHJ97245.1]
  C7M17_01740 (XlyA) [QHJ98658.1]
  C7M17_01753 [QHJ98671.1]
  C7M17_01779 (Cwla_5) [QHJ98697.1]
CBM50+CBM50
  C7M17_01014 (Yoch_2) [QHJ97933.1]
CBM50+CBM50+CBM50
  C7M17_02096 (LytE) [QHJ99013.1]
CBM50+CBM50+CBM50+CBM50
  C7M17_00993 (CwlS) [QHJ97912.1]
CBM50+CBM50+CBM50+CBM50+CBM50
  C7M17_02101 (LytF) [QHJ99018.1]
CBM50+CBM50+GH18
  C7M17_03085 (YaaH) [QHJ99926.1]
  C7M17_02496 (Ydhd_2) [QHJ99386.1]
CBM63
  C7M17_01070 (YoaJ) [QHJ97989.1]
CBM68+CBM48+GH13
  C7M17_04271 (AmyX) [QHK01076.1]